# Nutrient uptake > metal homeostasis > copper > regulation > copper homeostasis regulator (SPL7)

Organism: Brassica napus
Source: MapMan bin assignment (PLAZA 5.0)

Genes assigned to this bin (4):
C09p57670, A02p05110, A10p20800, C02p10160

Identifier: 25.4.3.1.1
Parent bin: Nutrient uptake > metal homeostasis > copper > regulation
